Organism: Rattus norvegicus (translated from human by orthology)
Modification: cleavage

Substrates and sites (the sources may list a subunit or partner of the modifying enzyme):
- Serpina3n: Leu385 [HPRD; PMID 10209959]

Enzyme: A6JAL2